# Pentose phosphate pathway - Pseudophryne corroboree (corroboree frog)
KEGG pathway pcob00030
Organism: Pseudophryne corroboree (corroboree frog) (Eukaryotes > Animals > Amphibians > Anura)
Genes are placed on KEGG's reference pathway by orthology. The organism may not use every step.
Class: Metabolism > Carbohydrate metabolism

[Pentose phosphate pathway, oxidative phase, glucose-6P => ribulose-5P (module M00006, complete in this genome)]
1. beta-D-Glucose 6-phosphate => D-Glucono-1,5-lactone 6-phosphate. beta-D-Glucose 6-phosphate + NADP+ <=> D-Glucono-1,5-lactone 6-phosphate + NADPH + H+ (R02736, EC 1.1.1.363, 1.1.1.49). Catalysed by glucose-6-phosphate 1-dehydrogenase: G6PD (134948512). Alternatively: beta-D-Glucose 6-phosphate + NAD+ <=> D-Glucono-1,5-lactone 6-phosphate + NADH + H+ (R10907, EC 1.1.1.363). Catalysed by glucose-6-phosphate 1-dehydrogenase: G6PD.
2. D-Glucono-1,5-lactone 6-phosphate => 6-Phospho-D-gluconate. D-Glucono-1,5-lactone 6-phosphate + H2O <=> 6-Phospho-D-gluconate (R02035, EC 3.1.1.31). Catalysed by 6-phosphogluconolactonase: PGLS (134936507).
3. 6-Phospho-D-gluconate => D-Ribulose 5-phosphate. 6-Phospho-D-gluconate + NADP+ <=> D-Ribulose 5-phosphate + CO2 + NADPH + H+ (R01528, EC 1.1.1.44). Catalysed by 6-phosphogluconate dehydrogenase: PGD (134966817). Alternatively: 6-Phospho-D-gluconate + NAD+ <=> D-Ribulose 5-phosphate + CO2 + NADH + H+ (R10221, EC 1.1.1.343). Catalysed by 6-phosphogluconate dehydrogenase: PGD.

[Pentose phosphate pathway, non-oxidative phase, fructose-6P => ribose-5P (module M00007, complete in this genome)]
1. D-Fructose 6-phosphate + D-Glyceraldehyde 3-phosphate <=> D-Erythrose 4-phosphate + D-Xylulose 5-phosphate (R01067, EC 2.2.1.1). Catalysed by transketolase: TKTL1 (134948426), TKT (134958299).
2. D-Erythrose 4-phosphate + D-Fructose 6-phosphate <=> Sedoheptulose 7-phosphate + D-Glyceraldehyde 3-phosphate. Sedoheptulose 7-phosphate + D-Glyceraldehyde 3-phosphate <=> D-Erythrose 4-phosphate + D-Fructose 6-phosphate (R08575, EC 2.2.1.2). Catalysed by transaldolase: TALDO1 (134969077).
3. Sedoheptulose 7-phosphate + D-Glyceraldehyde 3-phosphate <=> D-Ribose 5-phosphate + D-Xylulose 5-phosphate (R01641, EC 2.2.1.1). Catalysed by transketolase: TKTL1, TKT.
4. D-Xylulose 5-phosphate <=> D-Ribulose 5-phosphate. Reaction R01529. No gene is listed for this step.
5. D-Ribulose 5-phosphate <=> D-Ribose 5-phosphate. D-Ribose 5-phosphate <=> D-Ribulose 5-phosphate (R01056, EC 5.3.1.6). Catalysed by ribose 5-phosphate isomerase A: RPIA (134929538).

[Pentose phosphate pathway (Pentose phosphate cycle) (module M00004, partly present)]
1. beta-D-Glucose 6-phosphate => D-Glucono-1,5-lactone 6-phosphate. Reaction R02736 (G6PD), as in step 1 of module M00006. Alternatively: Reaction R10907 (G6PD), as in step 1 of module M00006.
2. D-Glucono-1,5-lactone 6-phosphate => 6-Phospho-D-gluconate. Reaction R02035 (PGLS), as in step 2 of module M00006.
3. 6-Phospho-D-gluconate => D-Ribulose 5-phosphate. Reaction R01528 (PGD), as in step 3 of module M00006. Alternatively: Reaction R10221 (PGD), as in step 3 of module M00006.
4. D-Ribulose 5-phosphate <=> D-Xylulose 5-phosphate. Reaction R01529. No gene is listed for this step.
5. From the product of step 3: D-Ribulose 5-phosphate <=> D-Ribose 5-phosphate. Reaction R01056 (RPIA), as in step 5 of module M00007.
6. D-Ribose 5-phosphate + D-Xylulose 5-phosphate <=> Sedoheptulose 7-phosphate + D-Glyceraldehyde 3-phosphate. Reaction R01641 (TKTL1, TKT), as in step 3 of module M00007.
7. Sedoheptulose 7-phosphate + D-Glyceraldehyde 3-phosphate <=> D-Erythrose 4-phosphate + D-Fructose 6-phosphate. Reaction R08575 (TALDO1), as in step 2 of module M00007.
8. D-Erythrose 4-phosphate + D-Xylulose 5-phosphate <=> D-Fructose 6-phosphate + D-Glyceraldehyde 3-phosphate. Reaction R01067 (TKTL1, TKT), as in step 1 of module M00007.
9. D-Fructose 6-phosphate <=> alpha-D-Glucose 6-phosphate. alpha-D-Glucose 6-phosphate <=> D-Fructose 6-phosphate (R13199, EC 5.3.1.9). Catalysed by glucose-6-phosphate isomerase: 134969796.
10. alpha-D-Glucose 6-phosphate <=> beta-D-Glucose 6-phosphate (R02739, EC 5.3.1.9). Catalysed by glucose-6-phosphate isomerase: 134969796.

[Further reactions]
D-Fructose 6-phosphate => D-Fructose 1,6-bisphosphate. ATP + D-Fructose 6-phosphate <=> ADP + D-Fructose 1,6-bisphosphate (R00756, EC 2.7.1.11). Catalysed by 6-phosphofructokinase 1: PFKP (134927539), PFKL (134945079), 135009056.
D-Fructose 1,6-bisphosphate <=> D-Glyceraldehyde 3-phosphate. D-Fructose 1,6-bisphosphate <=> Glycerone phosphate + D-Glyceraldehyde 3-phosphate (R01068, EC 4.1.2.13). Catalysed by fructose-bisphosphate aldolase, class I: ALDOA (134945790), ALDOC (135049943), 135054952.
D-Ribose 5-phosphate <=> 5-Phospho-alpha-D-ribose 1-diphosphate. ATP + D-Ribose 5-phosphate <=> AMP + 5-Phospho-alpha-D-ribose 1-diphosphate (R01049, EC 2.7.6.1). Catalysed by ribose-phosphate pyrophosphokinase: PRPS1 (134948765), PRPS2 (135025117).
alpha-D-Glucose 6-phosphate <=> beta-D-Fructose 6-phosphate (R02740, EC 5.3.1.9). Catalysed by glucose-6-phosphate isomerase: 134969796.
alpha-D-Ribose 1-phosphate <=> D-Ribose 5-phosphate (R01057, EC 5.4.2.2, 5.4.2.7). Catalysed by phosphoglucomutase / phosphopentomutase: PGM2 (134927643).
2-Deoxy-D-ribose 1-phosphate <=> 2-Deoxy-D-ribose 5-phosphate (R02749, EC 5.4.2.7). Catalysed by phosphoglucomutase / phosphopentomutase: PGM2.

[Modules complete in this genome]
PRPP biosynthesis, ribose-5P => PRPP (M00005)
Pentose phosphate pathway, oxidative phase, glucose-6P => ribulose-5P (M00006)
Pentose phosphate pathway, non-oxidative phase, fructose-6P => ribose-5P (M00007)
